MapMan bin: Protein modification > phosphorylation > protein serine/threonine phosphatase superfamily > PPM/PP2C Mn/Mg-dependent phosphatase families > clade C phosphatase
Species: Manihot esculenta
Database: MapMan bin assignment (MapMan store resource 540)
Identifier: 18.4.25.2.3
Parent bin: Protein modification > phosphorylation > protein serine/threonine phosphatase superfamily > PPM/PP2C Mn/Mg-dependent phosphatase families

Genes assigned to this bin (9):
LOC110601239, LOC110602381, LOC110605367, LOC110613826, LOC110613850, LOC110615193, LOC110620545, LOC110626789, manes.s076400
